Organism: Sphingobacterium athyrii. Proteins placed by automatic annotation (unreviewed entries).

Sub-pathway: N-formimidoyl-L-glutamate from L-histidine
Step 1 of 3: histidine ammonia-lyase (EC 4.3.1.3). Genes: hutH (DCO56_00435, A0A363NXN3)
  L-histidine = trans-urocanate + NH4(+) [RHEA:21232]
Step 2 of 3: urocanate hydratase (EC 4.2.1.49). Genes: DCO56_00425 (A0A363NXH7)
  4-imidazolone-5-propanoate = trans-urocanate + H2O [RHEA:13101]

Sub-pathway: L-glutamate from N-formimidoyl-L-glutamate (hydrolase route)
Step 1 of 1: formimidoylglutamase (EC 3.5.3.8). Genes: hutG (DCO56_00420, A0A363NXE9)
  N-formimidoyl-L-glutamate + H2O = formamide + L-glutamate [RHEA:22492]

Pathway: L-histidine degradation into L-glutamate (amino-acid degradation) in Sphingobacterium athyrii.
